A KEGG organism pathway
Organism: Candidatus Sneabacter namystus (Prokaryotes > Bacteria > Alphaproteobacteria > Sneabacter)
Genes are placed on KEGG's reference pathway by orthology. The organism may not use every step.
Only part of this genome's gene assignments is listed here.

Reactions
4-Guanidinobutanoate <=> 4-Aminobutanoate. 4-Guanidinobutanoate + H2O <=> 4-Aminobutanoate + Urea (R01990, EC 3.5.3.7). Catalysed by guanidinobutyrase: FZC37_00375.

Name of this pathway: Arginine and proline metabolism - Candidatus Sneabacter namystus
KEGG pathway snay00330
Class: Metabolism > Amino acid metabolism
